# Lipid metabolism > glycerolipid biosynthesis > phosphatidylcholine

Organism: Oryza sativa Kitaake
Source: MapMan bin assignment (PLAZA 5.0)

Lipid metabolism > glycerolipid biosynthesis > phosphatidylcholine > phospho-base N-methyltransferase (2):
- OsKitaake01g289500
- OsKitaake05g250800

Lipid metabolism > glycerolipid biosynthesis > phosphatidylcholine > phosphotidyl-base N-methyltransferase (1):
OsKitaake02g244400

Lipid metabolism > glycerolipid biosynthesis > phosphatidylcholine > CTP:phosphorylcholine cytidylyltransferase (3):
OsKitaake02g057800 OsKitaake08g040700 OsKitaake10g206400

Lipid metabolism > glycerolipid biosynthesis > phosphatidylcholine > aminoalcohol phosphotransferase (2):
- OsKitaake02g015600
- OsKitaake06g072600

Lipid metabolism > glycerolipid biosynthesis > phosphatidylcholine > choline homeostasis (6):
- OsKitaake02g096100
- OsKitaake01g303600
- OsKitaake01g059600
- OsKitaake01g305700
- OsKitaake05g240000
- OsKitaake01g232100

Lipid metabolism > glycerolipid biosynthesis > phosphatidylcholine > acyl-CoA:lysophosphatidylcholine acyltransferase (1):
OsKitaake02g285100

Lipid metabolism > glycerolipid biosynthesis > phosphatidylcholine > phosphatidylcholine:diacylglycerol cholinephosphotransferase (PDCT) (1):
- OsKitaake06g208703

Identifier: 5.2.5
Parent bin: Lipid metabolism > glycerolipid biosynthesis
Child terms with annotated genes: Lipid metabolism > glycerolipid biosynthesis > phosphatidylcholine > phospho-base N-methyltransferase (2); Lipid metabolism > glycerolipid biosynthesis > phosphatidylcholine > phosphotidyl-base N-methyltransferase (1); Lipid metabolism > glycerolipid biosynthesis > phosphatidylcholine > CTP:phosphorylcholine cytidylyltransferase (3); Lipid metabolism > glycerolipid biosynthesis > phosphatidylcholine > aminoalcohol phosphotransferase (2); Lipid metabolism > glycerolipid biosynthesis > phosphatidylcholine > choline homeostasis (6); Lipid metabolism > glycerolipid biosynthesis > phosphatidylcholine > acyl-CoA:lysophosphatidylcholine acyltransferase (1); Lipid metabolism > glycerolipid biosynthesis > phosphatidylcholine > phosphatidylcholine:diacylglycerol cholinephosphotransferase (PDCT) (1)
